Organism: Daucus carota
Source: MapMan bin assignment (PLAZA 5.0)

Genes assigned to this bin (3):
- DCAR_001170
- DCAR_010106
- DCAR_027538

MapMan bin: RNA processing > RNA surveillance > exosome complex > associated co-factor activities > Nuclear Exosome Targeting (NEXT) activation complex > component RBM7
Identifier: 16.4.1.2.3.2
Parent bin: RNA processing > RNA surveillance > exosome complex > associated co-factor activities > Nuclear Exosome Targeting (NEXT) activation complex
